Peptidoglycan recycling in Halopseudomonas oceani

Class: Cell wall biogenesis. Proteins placed by automatic annotation (unreviewed entries).

Member: anhydro-N-acetylmuramic acid kinase (EC 2.7.1.170). Genes: anmK (C1949_16255, A0A2P4ERV7)
  1,6-anhydro-N-acetyl-beta-muramate + ATP + H2O = N-acetyl-D-muramate 6-phosphate + ADP + H(+) [RHEA:24952]
Member: UDP-N-acetylmuramate L-alanyl-gamma-D-glutamyl-meso-2,6-diaminoheptanedioate ligase (EC 6.3.2.45). Genes: mpl (C1949_04415, A0A2P4EXR5)
  UDP-N-acetyl-alpha-D-muramate + L-alanyl-gamma-D-glutamyl-meso-2,6-diaminopimelate + ATP = UDP-N-acetyl-alpha-D-muramoyl-L-alanyl-gamma-D-glutamyl-meso-2,6-diaminopimelate + ADP + phosphate + H(+) [RHEA:29563]
Other members. Genes: nagZ (C1949_06530, A0A2P4EXK0)
